A KEGG organism pathway
Organism: Lachnospiraceae bacterium KM106-2 (Prokaryotes > Bacteria > Clostridia > unclassified Lachnospiraceae)
Derived from the reference map by orthology, which does not show that the pathway is active here.

[Reactions]
* Phylloquinone => Phylloquinol. Phylloquinone + NADH + H+ <=> Phylloquinol + NAD+ (R03816, EC 1.6.5.2). Catalysed by NAD(P)H dehydrogenase (quinone): lbkm_1069; NAD(P)H dehydrogenase (quinone): lbkm_1236.
* Menaquinone => Menaquinol. Menaquinone + H+ + NADH <=> Menaquinol + NAD+ (R02964, EC 1.6.5.2). Catalysed by NAD(P)H dehydrogenase (quinone): lbkm_1069; NAD(P)H dehydrogenase (quinone): lbkm_1236.

The pathway described above: Ubiquinone and other terpenoid-quinone biosynthesis - Lachnospiraceae bacterium KM106-2
KEGG pathway lbx00130
Class: Metabolism > Metabolism of cofactors and vitamins
